Protein lipoylation via exogenous pathway in Synchytrium endobioticum

Class: Protein modification. Proteins placed by automatic annotation (unreviewed entries).

Other members. Genes: LIP2 (SeMB42_g01428, A0A507DMG4)
